Gibberellin signaling

Organism: Lolium perenne
Source: Plant Reactome R-LPR-5679411; GO: gibberellin mediated signaling pathway (GO:0010476)

Inferred computationally, by protein orthology, from the curated rice pathway; names of forms and residue numbers follow that pathway's proteins.

Parent pathway: Hormone signaling, transport, and metabolism

Steps (the source gives no order; links and order are inferred where one step's product is used by another):

Step 1. GID1 binds GA4
Inputs: GA4 [cytosol] + KYUSg_chr1.28607 [cytosol]
Outputs: GA-GID1 complex [nucleoplasm]
Where:
  GA4 = gibberellin A4
  GA-GID1 complex = complex of GA4, KYUSg_chr1.28607
Next: step 3, step 2

Step 2. Transport of GA-GID1 complex to nucleus
Inputs: GA-GID1 complex
Outputs: GA-GID1 complex
Location: nucleoplasm
Next: step 3

Step 3. GA-GID1 complex binds SLR1/DELLA like
Inputs: GA-GID1 complex + LOC127293235
Outputs: GID1-GA-DELLA complex
Location: nucleoplasm
Where:
  GID1-GA-DELLA complex = complex of GA-GID1 complex, LOC127293235

Step 4. GID1-GA-DELLA/SLR1/GID2 polyubiquitination and degradation
Inputs: GID1-GA-DELLA/SLR1/ GID2 [nucleoplasm]
Outputs: polyubquitination and proteosomal degradation of DELLA/SLR1
Where:
  GID1-GA-DELLA/SLR1/ GID2 = complex of GID1-GA-DELLA complex, Ghost homologue of GID 2 (LOC_Os02g36974)

Step 5. IDD-like-regulated transcription
Inputs: IDD like
Outputs: IDD induced transcription
Location: nucleoplasm
Activators (+): LOC127293235
Where:
  IDD like = any of LOC127341486, KYUSg_chr3.15480, LOC127342700, LOC127301783, LOC127302905

Step 6. JAZ induced repression of Jasmonic acid responsive transcription
Inputs: JAZ1 like [nucleoplasm]
Outputs: JAZ induced repression of Jasmonic acid responsive transcription
Where:
  JAZ1 like = any of LOC127332681, LOC127301431

Step 7. PIF-like-regulated transcription
Inputs: KYUSg_chr4.7925
Outputs: PIF regulated transcription
Location: nucleoplasm

Step 8. BZR/BES-regulated transcription
Inputs: LOC127332901
Outputs: BZR regulated transcription
Location: nucleoplasm
Negative regulators: LOC127293235

Members (11): KYUSg_chr1.28607, KYUSg_chr3.15480, KYUSg_chr4.7925, LOC127293235, LOC127301431, LOC127301783, LOC127302905, LOC127332681, LOC127332901, LOC127341486, LOC127342700